A KEGG organism pathway
Organism: Canis lupus familiaris (dog) (Eukaryotes > Animals > Mammals > Carnivora)
Projected from a reference pathway through KEGG orthologs, so not all of it need apply to this organism.

Interactions and regulation (reference wiring, genes placed by orthology)
Key: -> activation, -| inhibition, => induced expression, =| repressed expression, --- binding, -+- dissociation, ..> indirect effect, -/- lost interaction, ... state change.
BGC 945 -| TYMS
Plevitrexed (INN) -| TYMS
Talotrexin ammonium (USAN) -| DHFR/609048 [DHFR]
Trimetrexate (USAN/INN) -| DHFR/609048 [DHFR]
CHUK/IKBKB -> NFKB1/RELA (indirect effect)
NFKB1/RELA => TNF; IL1B; IL6

Genes
DHFR (479165): dihydrofolate reductase isoform X1 [K00287; EC 1.5.1.3]
609048: dihydrofolate reductase [K00287; EC 1.5.1.3]
MTR (479190): methionine synthase isoform X2 [K00548; EC 2.1.1.13]
TYMS (607417): thymidylate synthase [K00560; EC 2.1.1.45]
SHMT1 (489536): serine hydroxymethyltransferase, cytosolic isoform X5 [K00600; EC 2.1.2.1]
SHMT2 (607458): serine hydroxymethyltransferase, mitochondrial isoform X2 [K00600; EC 2.1.2.1]
ATIC (488513): bifunctional purine biosynthesis protein ATIC [K00602; EC 2.1.2.3, 3.5.4.10]
GGH (100856436): gamma-glutamyl hydrolase [K01307; EC 3.4.19.9]
FPGS (100855785): folylpolyglutamate synthase, mitochondrial isoform X9 [K01930; EC 6.3.2.17]
NFKB1 (442859): nuclear factor NF-kappa-B p105 subunit [K02580]
TNF (403922): tumor necrosis factor [K03156]
CHUK (477796): inhibitor of nuclear factor kappa-B kinase subunit alpha isoform X3 [K04467; EC 2.7.11.10]
IL1B (403974): interleukin-1 beta [K04519]
RELA (483729): transcription factor p65 isoform X2 [K04735]
IL6 (403985): interleukin-6 precursor [K05405]
ABCC1 (403453): multidrug resistance-associated protein 1 [K05665; EC 7.6.2.3]
ABCC2 (403632): canalicular multispecific organic anion transporter 1 [K05666]
ABCC3 (491084): canalicular multispecific organic anion transporter 2 isoform X1 [K05667]
ABCC5 (478648): multidrug resistance-associated protein 5 [K05668]
ABCC4 (485523): multidrug resistance-associated protein 4 [K05673]
ABCG2 (478472): broad substrate specificity ATP-binding cassette transporter ABCG2 isoform X1 [K05681]
IKBKB (482839): inhibitor of nuclear factor kappa-B kinase subunit beta isoform X1 [K07209; EC 2.7.11.10]
GART (100856570): trifunctional purine biosynthetic protein adenosine-3 [K11787; EC 6.3.4.13, 2.1.2.2, 6.3.3.1]
100684665: LOW QUALITY PROTEIN: folate receptor alpha-like isoform X3 [K13649]
476816: folate receptor beta isoform X2 [K13649]
609612: folate receptor alpha [K13649]
609621: folate receptor gamma-like isoform X5 [K13649]
SLC19A1 (491606): reduced folate transporter isoform X5 [K14609]
SLC46A1 (491166): proton-coupled folate transporter [K14613]
MTHFR (478230): methylenetetrahydrofolate reductase isoform X1 [K25004; EC 1.5.1.53]

The pathway described above: Antifolate resistance - Canis lupus familiaris (dog)
KEGG pathway cfa01523
Class: Human Diseases > Drug resistance: antineoplastic

Since the 1940s, antifolates have played a pivotal role in drug treatment of malignant, microbial, parasitic and chronic inflammatory diseases. The molecular basis of the anti-proliferative activity of antifolates relies on inhibition of key enzymes in folate metabolism, which results in disruption of purine and thymidylate biosynthesis, inhibition of DNA replication and cell death. The anti-inflammatory properties of antifolate have been most strongly related to its ability to block the release of pro-inflammatory cytokines such as tumour necrosis factor (TNF)-alpha or interleukin (IL)-1beta. Cells may develop resistance to an antifolate drug by virtue of impaired drug transport into cells, augmented drug export, impaired activation of antifolates through polyglutamylation, augmented hydrolysis of antifolate polyglutamates, increased expression and mutation of target enzymes, and the augmentation of cellular tetrahydrofolate-cofactor pools in cells.
